A KEGG organism pathway
Organism: Pedobacter steynii (Prokaryotes > Bacteria > Bacteroidota > Pedobacter)
The steps and any description are KEGG's general ones. This genome's genes are matched to them by orthology.

[Reaction sequence 1]
1. Pyruvate + Thiamin diphosphate => 2-(alpha-Hydroxyethyl)thiamine diphosphate. Pyruvate + Thiamin diphosphate <=> 2-(alpha-Hydroxyethyl)thiamine diphosphate + CO2 (R00014, EC 1.2.4.1). Catalysed by pyruvate dehydrogenase E1 component subunit alpha: BFS30_10790; pyruvate dehydrogenase E1 component subunit beta: BFS30_05925.
2. 2-(alpha-Hydroxyethyl)thiamine diphosphate + Enzyme N6-(lipoyl)lysine <=> [Dihydrolipoyllysine-residue acetyltransferase] S-acetyldihydrolipoyllysine + Thiamin diphosphate (R03270, EC 1.2.4.1). Catalysed by pyruvate dehydrogenase E1 component subunit alpha: BFS30_10790; pyruvate dehydrogenase E1 component subunit beta: BFS30_05925.
3. [Dihydrolipoyllysine-residue acetyltransferase] S-acetyldihydrolipoyllysine => Acetyl-CoA + Enzyme N6-(dihydrolipoyl)lysine. Acetyl-CoA + Enzyme N6-(dihydrolipoyl)lysine <=> CoA + [Dihydrolipoyllysine-residue acetyltransferase] S-acetyldihydrolipoyllysine (R02569, EC 2.3.1.12). Catalysed by pyruvate dehydrogenase E2 component (dihydrolipoyllysine-residue acetyltransferase): BFS30_10795.
- Alternative to steps 1-3: Pyruvate => Acetyl-CoA. Pyruvate + CoA + NAD+ <=> Acetyl-CoA + CO2 + NADH + H+ (R00209, EC 1.2.1.104). Catalysed by pyruvate dehydrogenase E1 component subunit alpha: BFS30_10790; pyruvate dehydrogenase E1 component subunit beta: BFS30_05925; dihydrolipoyl dehydrogenase: BFS30_16640, BFS30_07640; pyruvate dehydrogenase E2 component (dihydrolipoyllysine-residue acetyltransferase): BFS30_10795.
4. Enzyme N6-(dihydrolipoyl)lysine <=> Enzyme N6-(lipoyl)lysine. Enzyme N6-(dihydrolipoyl)lysine + NAD+ <=> Enzyme N6-(lipoyl)lysine + NADH + H+ (R07618, EC 1.8.1.4). Catalysed by dihydrolipoyl dehydrogenase: BFS30_16640, BFS30_07640.

[Reaction sequence 2]
1. Octanoyl-[acp] => [Lipoyl-carrier protein E2]-N6-octanoyl-L-lysine. Octanoyl-[acp] + Lipoyl-carrier protein E2 <=> [Lipoyl-carrier protein E2]-N6-octanoyl-L-lysine + Acyl-carrier protein (R12427, EC 2.3.1.181). Catalysed by lipoyl(octanoyl) transferase: BFS30_11095.
2. [Lipoyl-carrier protein E2]-N6-octanoyl-L-lysine => Enzyme N6-(dihydrolipoyl)lysine. [Lipoyl-carrier protein E2]-N6-octanoyl-L-lysine + [Fe-S] cluster scaffold protein carrying a [4Fe-4S]2+ cluster + 2 S-Adenosyl-L-methionine + 2 Reduced [2Fe-2S] ferredoxin + 8 H+ <=> Enzyme N6-(dihydrolipoyl)lysine + [Fe-S] cluster scaffold protein + 2 Hydrogen sulfide + 4 Fe2+ + 2 L-Methionine + 2 5'-Deoxyadenosine + 2 Oxidized [2Fe-2S] ferredoxin (R12423, EC 2.8.1.8). Catalysed by lipoyl synthase: BFS30_12285.
3. From the substrate of step 1: Octanoyl-[acp] => [Glycine cleavage system H]-N6-octanoyl-L-lysine. Octanoyl-[acp] + Glycine cleavage system H <=> [Glycine cleavage system H]-N6-octanoyl-L-lysine + Acyl-carrier protein (R12428, EC 2.3.1.181). Catalysed by lipoyl(octanoyl) transferase: BFS30_11095.
4. [Glycine cleavage system H]-N6-octanoyl-L-lysine => Dihydrolipoylprotein. [Glycine cleavage system H]-N6-octanoyl-L-lysine + [Fe-S] cluster scaffold protein carrying a [4Fe-4S]2+ cluster + 2 S-Adenosyl-L-methionine + 2 Reduced [2Fe-2S] ferredoxin + 8 H+ <=> Dihydrolipoylprotein + [Fe-S] cluster scaffold protein + 2 Hydrogen sulfide + 4 Fe2+ + 2 L-Methionine + 2 5'-Deoxyadenosine + 2 Oxidized [2Fe-2S] ferredoxin (R12424, EC 2.8.1.8). Catalysed by lipoyl synthase: BFS30_12285.

[Reaction sequence 3]
1. Glycine + Lipoylprotein <=> [Protein]-S8-aminomethyldihydrolipoyllysine + CO2 (R03425, EC 1.4.4.2). Catalysed by glycine cleavage system P protein (glycine dehydrogenase): BFS30_07835.
2. [Protein]-S8-aminomethyldihydrolipoyllysine + Tetrahydrofolate <=> Dihydrolipoylprotein + 5,10-Methylenetetrahydrofolate + Ammonia (R04125, EC 2.1.2.10). Catalysed by glycine cleavage system T protein (aminomethyltransferase): BFS30_11855.
3. Dihydrolipoylprotein <=> Lipoylprotein. Dihydrolipoylprotein + NAD+ <=> Lipoylprotein + NADH + H+ (R03815, EC 1.8.1.4). Catalysed by dihydrolipoyl dehydrogenase: BFS30_16640, BFS30_07640.
4. From the substrate of step 2: Glycine + Tetrahydrofolate => Ammonia + 5,10-Methylenetetrahydrofolate. Glycine + Tetrahydrofolate + NAD+ <=> 5,10-Methylenetetrahydrofolate + Ammonia + CO2 + NADH + H+ (R01221, EC 1.4.1.27). Catalysed by glycine cleavage system P protein (glycine dehydrogenase): BFS30_07835; dihydrolipoyl dehydrogenase: BFS30_16640, BFS30_07640; glycine cleavage system T protein (aminomethyltransferase): BFS30_11855; glycine cleavage system H protein: BFS30_07125.

[Further reactions]
- 2-Oxoglutarate + Thiamin diphosphate => 3-Carboxy-1-hydroxypropyl-ThPP. 2-Oxoglutarate + Thiamin diphosphate <=> 3-Carboxy-1-hydroxypropyl-ThPP + CO2 (R00621, EC 1.2.4.2). Catalysed by 2-oxoglutarate dehydrogenase E1 component: BFS30_07615.
- 3-Carboxy-1-hydroxypropyl-ThPP + Enzyme N6-(lipoyl)lysine <=> [Dihydrolipoyllysine-residue succinyltransferase] S-succinyldihydrolipoyllysine + Thiamin diphosphate (R03316, EC 1.2.4.2). Catalysed by 2-oxoglutarate dehydrogenase E1 component: BFS30_07615.
- Links Thiamin diphosphate + 3-Methyl-2-oxobutanoic acid and 2-Methyl-1-hydroxypropyl-ThPP. 3-Methyl-2-oxobutanoic acid + Thiamin diphosphate <=> 2-Methyl-1-hydroxypropyl-ThPP + CO2 (R07599, EC 1.2.4.4). Catalysed by 2-oxoisovalerate dehydrogenase E1 component: BFS30_07165.
- Links 2-Methyl-1-hydroxypropyl-ThPP + Enzyme N6-(lipoyl)lysine and Thiamin diphosphate + [Dihydrolipoyllysine-residue (2-methylpropanoyl)transferase] S-(2-methylpropanoyl)dihydrolipoyllysine. 2-Methyl-1-hydroxypropyl-ThPP + Enzyme N6-(lipoyl)lysine <=> [Dihydrolipoyllysine-residue (2-methylpropanoyl)transferase] S-(2-methylpropanoyl)dihydrolipoyllysine + Thiamin diphosphate (R07600, EC 1.2.4.4). Catalysed by 2-oxoisovalerate dehydrogenase E1 component: BFS30_07165.
- Links Thiamin diphosphate + 4-Methyl-2-oxopentanoate and 3-Methyl-1-hydroxybutyl-ThPP. 4-Methyl-2-oxopentanoate + Thiamin diphosphate <=> 3-Methyl-1-hydroxybutyl-ThPP + CO2 (R07601, EC 1.2.4.4). Catalysed by 2-oxoisovalerate dehydrogenase E1 component: BFS30_07165.
- Links 3-Methyl-1-hydroxybutyl-ThPP + Enzyme N6-(lipoyl)lysine and Thiamin diphosphate + [Dihydrolipoyllysine-residue (2-methylpropanoyl)transferase] S-(3-methylbutanoyl)dihydrolipoyllysine. 3-Methyl-1-hydroxybutyl-ThPP + Enzyme N6-(lipoyl)lysine <=> [Dihydrolipoyllysine-residue (2-methylpropanoyl)transferase] S-(3-methylbutanoyl)dihydrolipoyllysine + Thiamin diphosphate (R07602, EC 1.2.4.4). Catalysed by 2-oxoisovalerate dehydrogenase E1 component: BFS30_07165.
- Links Thiamin diphosphate + (S)-3-Methyl-2-oxopentanoic acid and 2-Methyl-1-hydroxybutyl-ThPP. (S)-3-Methyl-2-oxopentanoic acid + Thiamin diphosphate <=> 2-Methyl-1-hydroxybutyl-ThPP + CO2 (R07603, EC 1.2.4.4). Catalysed by 2-oxoisovalerate dehydrogenase E1 component: BFS30_07165.
- Links 2-Methyl-1-hydroxybutyl-ThPP + Enzyme N6-(lipoyl)lysine and Thiamin diphosphate + [Dihydrolipoyllysine-residue (2-methylpropanoyl)transferase] S-(2-methylbutanoyl)dihydrolipoyllysine. 2-Methyl-1-hydroxybutyl-ThPP + Enzyme N6-(lipoyl)lysine <=> [Dihydrolipoyllysine-residue (2-methylpropanoyl)transferase] S-(2-methylbutanoyl)dihydrolipoyllysine + Thiamin diphosphate (R07604, EC 1.2.4.4). Catalysed by 2-oxoisovalerate dehydrogenase E1 component: BFS30_07165.
- [Dihydrolipoyllysine-residue succinyltransferase] S-glutaryldihydrolipoyllysine => Enzyme N6-(dihydrolipoyl)lysine + Glutaryl-CoA. Glutaryl-CoA + Enzyme N6-(dihydrolipoyl)lysine <=> CoA + [Dihydrolipoyllysine-residue succinyltransferase] S-glutaryldihydrolipoyllysine (R02571, EC 2.3.1.61). Catalysed by 2-oxoglutarate dehydrogenase E2 component (dihydrolipoamide succinyltransferase): BFS30_26545, BFS30_07620.
- [Dihydrolipoyllysine-residue succinyltransferase] S-succinyldihydrolipoyllysine => Succinyl-CoA + Enzyme N6-(dihydrolipoyl)lysine. Succinyl-CoA + Enzyme N6-(dihydrolipoyl)lysine <=> CoA + [Dihydrolipoyllysine-residue succinyltransferase] S-succinyldihydrolipoyllysine (R02570, EC 2.3.1.61). Catalysed by 2-oxoglutarate dehydrogenase E2 component (dihydrolipoamide succinyltransferase): BFS30_26545, BFS30_07620.

This pathway is Lipoic acid metabolism - Pedobacter steynii.
KEGG pathway psty00785
Class: Metabolism > Metabolism of cofactors and vitamins

[Modules complete in this genome]
- Glycine cleavage system (M00621)
- Pyruvate oxidation, pyruvate => acetyl-CoA (M00307)
- Lipoic acid biosynthesis, plants and bacteria, octanoyl-ACP => dihydrolipoyl-E2/H (M00881)
